Clusters of the STRING functional association network
Organism: Sorghum bicolor

Mostly uncharacterized, incl. Protein of unknown function (DUF295), and Plant protein of unknown function: A0A194YH56, A0A194YH63, A0A194YJW1, A0A194YMM0, A0A194YSB2, A0A1B6PIA6, A0A1B6PRI1, A0A1B6PTB6, A0A1B6Q849, A0A1B6QBT5, A0A1B6QDD7, A0A1B6QDM2, A0A1B6QGU8, A0A1W0VRC5, A0A1W0VRD7, A0A1W0VSJ9, A0A1W0W1F8, A0A1W0W3K1, A0A1W0W4E3, A0A1W0W5J7, A0A1Z5R5Z5, A0A1Z5R6T0, A0A1Z5R743, A0A1Z5R747, A0A1Z5R8H2, A0A1Z5R8W0, A0A1Z5R9K1, A0A1Z5RAF2, A0A1Z5REJ1, A0A1Z5RFC1, A0A1Z5RFG3, A0A1Z5RG19, A0A1Z5RHJ7, A0A1Z5RL54, A0A1Z5RLG7, A0A1Z5S9B2, A0A1Z5SAS4, C5WPY9_SORBI, C5WRZ0_SORBI, C5WVA7_SORBI, C5XAQ2_SORBI, C5XJJ5_SORBI, C5Y6T0_SORBI, C5Y728_SORBI, C5YEM2_SORBI, C5YMZ6_SORBI, C5YSD7_SORBI
Mostly uncharacterized, incl. Plant protein of unknown function, and Protein of unknown function (DUF295): A0A194YH56, A0A194YH63, A0A194YJW1, A0A194YMM0, A0A194YSB2, A0A1B6PRI1, A0A1B6PTB6, A0A1B6Q849, A0A1B6QBT5, A0A1B6QDD7, A0A1B6QDM2, A0A1B6QGU8, A0A1W0VRC5, A0A1W0VSJ9, A0A1W0W1F8, A0A1W0W3K1, A0A1W0W4E3, A0A1W0W5J7, A0A1Z5R5Z5, A0A1Z5R6T0, A0A1Z5R743, A0A1Z5R8H2, A0A1Z5R8W0, A0A1Z5R9K1, A0A1Z5RAF2, A0A1Z5RFC1, A0A1Z5RFG3, A0A1Z5RG19, A0A1Z5RL54, A0A1Z5RLG7, A0A1Z5S9B2, A0A1Z5SAS4, C5WPY9_SORBI, C5WRZ0_SORBI, C5WVA7_SORBI, C5XAQ2_SORBI, C5XJJ5_SORBI, C5Y6T0_SORBI, C5Y728_SORBI, C5YEM2_SORBI, C5YMZ6_SORBI, C5YSD7_SORBI
Mostly uncharacterized, incl. Plant protein of unknown function, and Protein of unknown function (DUF295): A0A194YH56, A0A194YH63, A0A194YJW1, A0A194YMM0, A0A194YSB2, A0A1B6PTB6, A0A1B6QBT5, A0A1B6QDM2, A0A1B6QGU8, A0A1W0VRC5, A0A1W0VSJ9, A0A1W0W1F8, A0A1W0W3K1, A0A1W0W4E3, A0A1W0W5J7, A0A1Z5R5Z5, A0A1Z5R6T0, A0A1Z5R743, A0A1Z5R8H2, A0A1Z5R8W0, A0A1Z5R9K1, A0A1Z5RAF2, A0A1Z5RFC1, A0A1Z5RFG3, A0A1Z5RL54, A0A1Z5RLG7, A0A1Z5S9B2, A0A1Z5SAS4, C5WPY9_SORBI, C5WRZ0_SORBI, C5WVA7_SORBI, C5XAQ2_SORBI, C5Y6T0_SORBI, C5Y728_SORBI, C5YMZ6_SORBI, C5YSD7_SORBI
Mixed, incl. Protein of unknown function (DUF295), and F-box associated interaction domain: A0A194YH56, A0A194YH63, A0A194YJW1, A0A194YMM0, A0A1B6PTB6, A0A1B6QBT5, A0A1B6QDM2, A0A1B6QGU8, A0A1W0VRC5, A0A1W0VSJ9, A0A1W0W1F8, A0A1W0W4E3, A0A1W0W5J7, A0A1Z5R5Z5, A0A1Z5R6T0, A0A1Z5R743, A0A1Z5R8W0, A0A1Z5RFG3, A0A1Z5RL54, A0A1Z5RLG7, A0A1Z5S9B2, C5WPY9_SORBI, C5WRZ0_SORBI, C5WVA7_SORBI, C5Y6T0_SORBI, C5YMZ6_SORBI, C5YSD7_SORBI
Mixed, incl. F-box associated interaction domain, and Plant protein of unknown function: A0A194YH56, A0A194YJW1, A0A194YMM0, A0A1B6PTB6, A0A1B6QBT5, A0A1B6QGU8, A0A1W0VRC5, A0A1W0W1F8, A0A1W0W5J7, A0A1Z5R5Z5, A0A1Z5R743, A0A1Z5R8W0, A0A1Z5RFG3, A0A1Z5RLG7, A0A1Z5S9B2, C5WPY9_SORBI, C5WRZ0_SORBI, C5WVA7_SORBI, C5Y6T0_SORBI, C5YMZ6_SORBI, C5YSD7_SORBI
Mixed, incl. Protein of unknown function (DUF295), and Plant protein of unknown function: A0A194YJW1, A0A1B6PTB6, A0A1B6QGU8, A0A1W0VRC5, A0A1W0W1F8, A0A1Z5R5Z5, A0A1Z5R743, A0A1Z5RLG7, A0A1Z5S9B2, C5WRZ0_SORBI, C5Y6T0_SORBI, C5YMZ6_SORBI
Mixed, incl. Plant protein of unknown function, and No apical meristem (NAM) protein: A0A194YJW1, A0A1B6PTB6, A0A1W0W1F8, A0A1Z5RLG7, C5WRZ0_SORBI, C5YMZ6_SORBI
Mixed, incl. Protein of unknown function (DUF295), and Response to photooxidative stress: A0A1B6QGU8, A0A1W0VRC5, A0A1Z5R5Z5, A0A1Z5R743, A0A1Z5S9B2, C5Y6T0_SORBI
Mixed, incl. Plant protein of unknown function, and Endoplasmic reticulum organization: A0A194YH56, A0A1W0W5J7, A0A1Z5R8W0, A0A1Z5RFG3, C5WPY9_SORBI, C5YSD7_SORBI
Mixed, incl. B3 domain-containing protein REM16-like, and FBD: A0A194YH63, A0A1B6QDM2, A0A1W0VSJ9, A0A1W0W4E3, A0A1Z5R6T0, A0A1Z5RL54
Mixed, incl. REM family, and Regulation of salicylic acid mediated signaling pathway: A0A1W0W3K1, A0A1Z5R9K1, A0A1Z5RFC1, A0A1Z5SAS4, C5XAQ2_SORBI, C5Y728_SORBI
Mixed, incl. ABI family, and Protein of unknown function DUF936, plant: A0A1B6PRI1, A0A1B6Q849, A0A1B6QDD7, A0A1Z5RG19, C5XJJ5_SORBI, C5YEM2_SORBI
Mixed, incl. Endoplasmic reticulum organization, and F-box associated interaction domain: A0A1B6PNB7, A0A1W0W2A7, A0A1Z5R7K2, A0A1Z5S920, C5Z4T7_SORBI
Domain of unknown function DUF630, and Plant protein of unknown function: A0A1B6PF61, A0A1B6Q3R2, A0A1W0VT22, A0A1Z5R718, C5Z6W3_SORBI
Mixed, incl. Protein BPS1, chloroplastic, and Plant protein of unknown function: A0A1B6QJP0, A0A1Z5R8U0, A0A1Z5RIT6, C5XFR0_SORBI, C5XM41_SORBI
Mixed, incl. Protein BPS1, chloroplastic, and F-box associated domain: A0A1B6PF36, A0A1B6PFG9, A0A1B6PTW4, A0A1Z5RJD2, C5XMF7_SORBI, C5YNY1_SORBI, C5YRE6_SORBI
Mixed, incl. FNIP Repeat, and Protein of unknown function (DUF295): A0A194YIF0, A0A1Z5R7D5, A0A1Z5R7W0, A0A1Z5R7X0, A0A1Z5R8Z9, A0A1Z5RJP6, A0A1Z5S987, C5Y5E6_SORBI, C5YC70_SORBI, C5YMF7_SORBI
Protein of unknown function (DUF295), and Protein BPS1, chloroplastic: A0A194YIF0, A0A1Z5R7W0, A0A1Z5S987, C5Y5E6_SORBI, C5YC70_SORBI
Mostly uncharacterized, incl. Clathrin coat assembly, and Protein LONGIFOLIA 1/2: A0A194YHD0, A0A194YMH2, A0A1B6P9T3, A0A1B6Q9A7, A0A1B6QA02, A0A1B6QMJ3, A0A1W0VS25, A0A1W0W1X2, A0A1W0W2P2, A0A1W0W2Y7, A0A1W0W377, A0A1W0W5E0, A0A1W0W731, A0A1Z5R776, A0A1Z5R7R0, A0A1Z5RD18, A0A1Z5RIZ4, A0A1Z5RM02, A0A1Z5S8Q6, C5WVG1_SORBI, C5YMF6_SORBI, C5Z4F6_SORBI
Mixed, incl. Protein LONGIFOLIA 1/2, and F-box associated interaction domain: A0A1B6P9T3, A0A1B6Q9A7, A0A1B6QA02, A0A1B6QMJ3, A0A1W0W2Y7, A0A1W0W377, A0A1W0W5E0, A0A1W0W731, A0A1Z5R776, A0A1Z5RIZ4, A0A1Z5RM02, C5WVG1_SORBI, C5YMF6_SORBI
Mixed, incl. Protein LONGIFOLIA 1/2, and Clathrin coat assembly: A0A1B6QA02, A0A1B6QMJ3, A0A1W0W377, A0A1Z5R776, A0A1Z5RIZ4, A0A1Z5RM02, C5YMF6_SORBI
Mixed, incl. Endoplasmic reticulum organization, and Virus X resistance protein-like, coiled-coil domain: A0A194YHD0, A0A1W0W1X2, A0A1W0W2P2, A0A1Z5S8Q6, C5Z4F6_SORBI
Mixed, incl. Membrane-associated kinase regulator 2/5, and BKI1/Probable membrane-associated kinase regulator 1/3/4: A0A1Z5R6Z4, A0A1Z5RJI2, C5XKA3_SORBI, C5XP28_SORBI, C5Y4F2_SORBI
Mixed, incl. Virus X resistance protein-like, coiled-coil domain, and FCERI mediated MAPK activation: A0A194YMN5, A0A194YQ11, A0A1B6PCB3, A0A1B6PF17, A0A1B6PHW3, A0A1B6Q8Y4, A0A1B6Q9H5, A0A1B6Q9J7, A0A1B6Q9N2, A0A1B6QA01, A0A1B6QAV9, A0A1B6QCS7, A0A1B6QCT9, A0A1B6QEV4, A0A1B6QFD6, A0A1B6QFV9, A0A1W0VRM6, A0A1W0VWA0, A0A1W0W2L9, A0A1W0W2M3, A0A1Z5RJB1, A0A1Z5RJS2, A0A1Z5RJX1, A0A1Z5S6S7, C5X580_SORBI, C5X9G7_SORBI, C5X9H2_SORBI, C5XBV3_SORBI, C5XBW6_SORBI, C5XUK7_SORBI, C5YB86_SORBI, C5YLZ1_SORBI, C5YLZ2_SORBI, C5YRF0_SORBI, C5YW65_SORBI
Mixed, incl. Virus X resistance protein-like, coiled-coil domain, and F-box associated interaction domain: A0A194YQ11, A0A1B6PCB3, A0A1B6PF17, A0A1B6PHW3, A0A1B6Q8Y4, A0A1B6Q9H5, A0A1B6Q9J7, A0A1B6Q9N2, A0A1B6QA01, A0A1B6QAV9, A0A1B6QCS7, A0A1B6QCT9, A0A1B6QEV4, A0A1B6QFD6, A0A1B6QFV9, A0A1W0VRM6, A0A1W0VWA0, A0A1W0W2L9, A0A1W0W2M3, A0A1Z5RJS2, A0A1Z5S6S7, C5X9G7_SORBI, C5X9H2_SORBI, C5XBV3_SORBI, C5XBW6_SORBI, C5XUK7_SORBI, C5YB86_SORBI, C5YLZ1_SORBI, C5YRF0_SORBI, C5YW65_SORBI
Mostly uncharacterized, incl. F-box associated interaction domain, and Exine: A0A1B6PCB3, A0A1B6PF17, A0A1B6PHW3, A0A1B6Q8Y4, A0A1B6Q9H5, A0A1B6Q9J7, A0A1B6QA01, A0A1B6QAV9, A0A1B6QCS7, A0A1B6QCT9, A0A1B6QEV4, A0A1B6QFV9, A0A1W0VRM6, A0A1W0VWA0, A0A1W0W2L9, A0A1W0W2M3, A0A1Z5RJS2, A0A1Z5S6S7, C5X9G7_SORBI, C5X9H2_SORBI, C5XBV3_SORBI, C5XBW6_SORBI, C5XUK7_SORBI, C5YLZ1_SORBI, C5YRF0_SORBI
Mostly uncharacterized, incl. Exine, and Quinoprotein amine dehydrogenase, beta chain-like: A0A1B6PF17, A0A1B6PHW3, A0A1B6Q8Y4, A0A1B6Q9H5, A0A1B6Q9J7, A0A1B6QA01, A0A1B6QAV9, A0A1B6QCS7, A0A1W0VRM6, A0A1W0VWA0, A0A1W0W2L9, C5X9G7_SORBI, C5X9H2_SORBI, C5XBV3_SORBI, C5XBW6_SORBI, C5XUK7_SORBI, C5YRF0_SORBI
Mostly uncharacterized, incl. Exine, and Quinoprotein amine dehydrogenase, beta chain-like: A0A1B6PHW3, A0A1B6Q8Y4, A0A1B6Q9H5, A0A1W0VRM6, A0A1W0VWA0, A0A1W0W2L9, C5X9G7_SORBI, C5X9H2_SORBI, C5XBW6_SORBI, C5XUK7_SORBI, C5YRF0_SORBI
Mixed, incl. Quinoprotein amine dehydrogenase, beta chain-like, and DCD domain-containing protein NRP-like: A0A1B6Q8Y4, A0A1W0VRM6, A0A1W0VWA0, A0A1W0W2L9, C5X9H2_SORBI
Mixed, incl. Exine, and F-box associated domain: A0A1B6Q9H5, C5X9G7_SORBI, C5XBW6_SORBI, C5XUK7_SORBI, C5YRF0_SORBI
Mixed, incl. FBD, and Plant protein of unknown function: A0A1B6PF17, A0A1B6Q9J7, A0A1B6QA01, A0A1B6QAV9, C5XBV3_SORBI
Mixed, incl. Xyloglucan fucosyltransferase, and Scopolin beta-glucosidase activity: A0A1B6PRZ6, A0A1Z5RQR5, C5WSA8_SORBI, C5XSL5_SORBI, C5YJQ2_SORBI
Mostly uncharacterized, incl. Triacylglycerol lipase OBL1-like, and BTB/POZ domain-containing protein: A0A1B6PBF5, A0A1B6PFR3, A0A1B6PL64, A0A1B6PLS5, A0A1B6PNR2, A0A1B6Q7T4, A0A1B6QLG1, A0A1W0VYP2, A0A1Z5RFJ8, A0A1Z5RNS6, C5XSD6_SORBI
F-box-like, and Rx, N-terminal: A0A1B6PFR3, A0A1B6PL64, A0A1B6PLS5, A0A1W0VYP2, A0A1Z5RFJ8, C5XSD6_SORBI
Mixed, incl. Triacylglycerol lipase OBL1-like, and BTB/POZ domain-containing protein: A0A1B6PBF5, A0A1B6PNR2, A0A1B6Q7T4, A0A1B6QLG1, A0A1Z5RNS6
Mixed, incl. Protein BPS1, chloroplastic, and Cytokinin-induced F-Box protein AT3G44326-like: A0A194YGM3, A0A194YSF7, A0A1B6P8V2, A0A1B6PKH2, A0A1B6QCI7, A0A1W0VV32, A0A1W0VV57, A0A1Z5R5T1, A0A1Z5RB06, A0A1Z5RB76, A0A1Z5RD34, A0A1Z5RKV9, A0A1Z5RMU0, A0A1Z5S9J0, C5WUG4_SORBI, C5WWG6_SORBI, C5WXS0_SORBI, C5X0V3_SORBI, C5X2F3_SORBI, C5X525_SORBI, C5XLS6_SORBI, C5XPH9_SORBI, C5XPK1_SORBI, C5XQ79_SORBI, C5XUM9_SORBI, C5XUR9_SORBI, C5XZ71_SORBI, C5Y4Q3_SORBI, C5YCM0_SORBI, C5YDJ7_SORBI, C5YHP5_SORBI, C5YMG8_SORBI, C5YND2_SORBI, C5YND6_SORBI, C5YND7_SORBI, C5YQD3_SORBI, SB45I19.7
Mostly uncharacterized, incl. Cytokinin-induced F-Box protein AT3G44326-like, and Ovate protein family: A0A194YSF7, A0A1B6PKH2, A0A1B6QCI7, A0A1Z5R5T1, A0A1Z5RB06, A0A1Z5RB76, A0A1Z5RD34, A0A1Z5RKV9, A0A1Z5RMU0, A0A1Z5S9J0, C5WUG4_SORBI, C5WWG6_SORBI, C5WXS0_SORBI, C5X0V3_SORBI, C5X2F3_SORBI, C5X525_SORBI, C5XLS6_SORBI, C5XPK1_SORBI, C5XQ79_SORBI, C5XUM9_SORBI, C5XZ71_SORBI, C5Y4Q3_SORBI, C5YDJ7_SORBI, C5YHP5_SORBI, C5YND6_SORBI, C5YND7_SORBI, C5YQD3_SORBI, SB45I19.7
Mostly uncharacterized, incl. Cytokinin-induced F-Box protein AT3G44326-like, and Protein N-terminus binding: A0A194YSF7, A0A1B6QCI7, A0A1Z5R5T1, A0A1Z5RB06, A0A1Z5RB76, A0A1Z5RD34, A0A1Z5RKV9, A0A1Z5RMU0, A0A1Z5S9J0, C5WUG4_SORBI, C5WWG6_SORBI, C5WXS0_SORBI, C5X0V3_SORBI, C5X2F3_SORBI, C5XLS6_SORBI, C5XQ79_SORBI, C5XZ71_SORBI, C5YDJ7_SORBI, C5YND6_SORBI, C5YQD3_SORBI, SB45I19.7
Mostly uncharacterized, incl. Protein N-terminus binding, and Protein SOSEKI, magnoliopsida: A0A194YSF7, A0A1Z5RB76, A0A1Z5RD34, A0A1Z5RKV9, C5WWG6_SORBI, C5X2F3_SORBI, C5XQ79_SORBI, C5XZ71_SORBI, C5YDJ7_SORBI, C5YND6_SORBI, C5YQD3_SORBI, SB45I19.7
Mixed, incl. Protein SOSEKI, magnoliopsida, and Thiol oxidase activity: A0A194YSF7, A0A1Z5RB76, A0A1Z5RKV9, C5WWG6_SORBI, C5XQ79_SORBI, C5YDJ7_SORBI, C5YQD3_SORBI
